Organism: Tenderia electrophaga (SeqCode). Proteins placed by automatic annotation (unreviewed entries).

Sub-pathway: L-methionine from S-methyl-5-thio-alpha-D-ribose 1-phosphate
Step 1 of 6: S-methyl-5-thioribose-1-phosphate isomerase (EC 5.3.1.23). Genes: mtnA (Tel_08455, A0A0S2TDE5)
  5-(methylsulfanyl)-alpha-D-ribose 1-phosphate = 5-(methylsulfanyl)-D-ribulose 1-phosphate [RHEA:19989]
  5-deoxy-alpha-D-ribose 1-phosphate = 5-deoxy-D-ribulose 1-phosphate [RHEA:61296]
Step 2 of 6: methylthioribulose 1-phosphate dehydratase (EC 4.2.1.109). Genes: mtnB (Tel_14245, A0A0S2TI89)
  5-(methylsulfanyl)-D-ribulose 1-phosphate = 5-methylsulfanyl-2,3-dioxopentyl phosphate + H2O [RHEA:15549]
Step 3 of 6: acireductone synthase (EC 3.1.3.77). Genes: mtnC (Tel_07805, A0A0S2TD54)
  5-methylsulfanyl-2,3-dioxopentyl phosphate + H2O = 1,2-dihydroxy-5-(methylsulfanyl)pent-1-en-3-one + phosphate [RHEA:21700]
Step 5 of 6: acireductone dioxygenase (Ni(2+)-requiring) (EC 1.13.11.53); acireductone dioxygenase (Fe(2+)-requiring) (EC 1.13.11.54). Genes: mtnD (Tel_07800, A0A0S2TD34)
  1,2-dihydroxy-5-(methylsulfanyl)pent-1-en-3-one + O2 = 3-(methylsulfanyl)propanoate + CO + formate + 2 H(+) [RHEA:14161]
  1,2-dihydroxy-5-(methylsulfanyl)pent-1-en-3-one + O2 = 4-methylsulfanyl-2-oxobutanoate + formate + 2 H(+) [RHEA:24504]

Pathway: L-methionine biosynthesis via salvage pathway (amino-acid biosynthesis) in Tenderia electrophaga (SeqCode).
